Peptidoglycan recycling in Salipiger aestuarii

Class: Cell wall biogenesis. Proteins placed by automatic annotation (unreviewed entries).

Member: anhydro-N-acetylmuramic acid kinase (EC 2.7.1.170). Genes: anmK (ATI53_103727, A0A327XYI8)
  1,6-anhydro-N-acetyl-beta-muramate + ATP + H2O = N-acetyl-D-muramate 6-phosphate + ADP + H(+) [RHEA:24952]
